superpathway of sucrose and starch metabolism I (non-photosynthetic tissue)

Organism: Phaseolus vulgaris
Source: CommonbeanCyc enzyme list, placed on PMN pathways by enzyme name (computationally predicted pathway/genome database)

Identifier: PWYQT-4466
Sub-pathways: starch biosynthesis; sucrose degradation III (sucrose invertase)
Evidence in the reference record: computational

Steps:
1. α-D-glucose 6-phosphate <=> β-D-glucose 6-phosphate (EC 5.1.3.15; GLUCOSE-6-PHOSPHATE-1-EPIMERASE-RXN; spontaneous)
   enzyme: D-glucose 6-phosphate 1-epimerase, encoded by Phvul.006G109800, Phvul.003G143300, Phvul.002G295500, Phvul.002G031900, Phvul.002G162300, Phvul.010G163100, Phvul.004G005300, Phvul.009G238300
2. UDP-α-D-glucose + diphosphate <=> α-D-glucopyranose 1-phosphate + UTP + H+ (EC 2.7.7.64, 2.7.7.9; GLUC1PURIDYLTRANS-RXN)
   no enzyme is linked to this step in the database
[starch biosynthesis]
3. β-D-fructofuranose 6-phosphate <=> α-D-glucose 6-phosphate (EC 5.3.1.9; PGLUCISOM-RXN)
   enzyme: glucose-6-phosphate isomerase, encoded by Phvul.008G180200, Phvul.009G143550, Phvul.004G023500, Phvul.009G057500
4. D-glucopyranose 6-phosphate <=> α-D-glucopyranose 1-phosphate (EC 5.4.2.2; PHOSPHOGLUCMUT-RXN)
   enzyme: phosphoglucomutase, encoded by Phvul.007G064900, Phvul.002G318400, Phvul.002G096000, Phvul.007G094900
5. H+ + α-D-glucopyranose 1-phosphate + ATP => ADP-α-D-glucose + diphosphate (EC 2.7.7.27; GLUC1PADENYLTRANS-RXN)
   enzyme: glucose-1-phosphate adenylyltransferase, encoded by Phvul.008G284000, Phvul.003G076500, Phvul.011G044000, Phvul.009G023100, Phvul.001G012500, Phvul.001G219900, Phvul.009G059800
6. ADP-α-D-glucose + a (1→4)-α-D-glucan => ADP + a (1→4)-α-D-glucan (EC 2.4.1.21; GLYCOGENSYN-RXN)
   enzyme: glycogen synthase, encoded by Phvul.003G078800, Phvul.006G149680, Phvul.002G139001, Phvul.002G196600, Phvul.008G036600, Phvul.004G029100, Phvul.009G052100
7. a (1→4)-α-D-glucan => a (1,6)-α-D-glucosyl-(1,4)-α-glucan (EC 2.4.1.18; RXN-14371)
   enzyme: 1,4-alpha-glucan branching enzyme, encoded by Phvul.001G187600, Phvul.009G011000, Phvul.006G047000
8. n (1,6)-α-D-glucosyl-(1,4)-α-glucan + n H2O => n maltooligosaccharide + n (1,6)-α-D-glucosyl-(1,4)-α-glucan (EC 3.2.1.68; RXN-14380)
   enzyme: Isoamylase, encoded by Phvul.002G303600, Phvul.005G040300, Phvul.009G033200, Phvul.001G148700
9. n (1,6)-α-D-glucosyl-(1,4)-α-glucan => n amylopectin (RXN-14374; location: chloroplast stroma)
   no enzyme is linked to this step in the database
10. ADP-α-D-glucose + n (1→4)-α-D-glucan => ADP + n α-amylose (EC 2.4.1.242; RXN-14378)
   no enzyme is linked to this step in the database
   follows step 6
11. n α-amylose => n amylopectin (EC 2.4.1.18; RXN-14372)
   no enzyme is linked to this step in the database
12. n amylopectin + α-amylose => n starch (RXN-14373)
   no enzyme is linked to this step in the database
   follows step 10, 9
[sucrose degradation III (sucrose invertase)]
13. sucrose + H2O => β-D-fructofuranose + D-glucopyranose (EC 3.2.1.26, 3.2.1.48; 3.2.1.48-RXN)
   no enzyme is linked to this step in the database
14. D-glucopyranose + ATP => D-glucopyranose 6-phosphate + ADP + H+ (EC 2.7.1.1, 2.7.1.2; GLUCOKIN-RXN)
   enzyme: hexokinase, encoded by Phvul.003G152600, Phvul.002G034000, Phvul.011G023700, Phvul.002G308400, Phvul.010G144900, Phvul.001G007000, Phvul.004G175500
   enzyme: glucokinase, encoded by Phvul.003G231300
15. β-D-fructofuranose + ATP => H+ + β-D-fructofuranose 6-phosphate + ADP (EC 2.7.1.4; FRUCTOKINASE-RXN)
   enzyme: fructokinase, encoded by Phvul.007G113500, Phvul.011G053800, Phvul.008G073900, Phvul.002G034000, Phvul.011G023700, Phvul.007G065200, Phvul.007G178600, Phvul.003G040700, Phvul.008G234800, Phvul.010G006700, Phvul.003G231300, Phvul.005G153300, Phvul.004G123400
   follows step 13

Genes (55): Phvul.006G109800, Phvul.003G143300, Phvul.002G295500, Phvul.002G031900, Phvul.002G162300, Phvul.010G163100, Phvul.004G005300, Phvul.009G238300, Phvul.008G180200, Phvul.009G143550, Phvul.004G023500, Phvul.009G057500, Phvul.007G064900, Phvul.002G318400, Phvul.002G096000, Phvul.007G094900, Phvul.008G284000, Phvul.003G076500, Phvul.011G044000, Phvul.009G023100, Phvul.001G012500, Phvul.001G219900, Phvul.009G059800, Phvul.003G078800, Phvul.006G149680, Phvul.002G139001, Phvul.002G196600, Phvul.008G036600, Phvul.004G029100, Phvul.009G052100, Phvul.001G187600, Phvul.009G011000, Phvul.006G047000, Phvul.002G303600, Phvul.005G040300, Phvul.009G033200, Phvul.001G148700, Phvul.003G152600, Phvul.002G034000, Phvul.011G023700, Phvul.002G308400, Phvul.003G231300, Phvul.010G144900, Phvul.001G007000, Phvul.004G175500, Phvul.007G113500, Phvul.011G053800, Phvul.008G073900, Phvul.007G065200, Phvul.007G178600, Phvul.003G040700, Phvul.008G234800, Phvul.010G006700, Phvul.005G153300, Phvul.004G123400
